Glycolysis / Gluconeogenesis in Sphingobium baderi DE 13
Subsystem of EMBL GEMs Sphingobium baderi DE 13, a genome-scale metabolic model of Sphingobium baderi DE 13. It holds 18 reactions and 21 genes.
The model file names no subsystems; reactions are grouped by the subsystem or pathway that their identifiers have in BiGG, VMH, KEGG or MetaCyc, so a group may be only a fragment of its pathway.

1. Alcohol dehydrogenase (ethanol, NADP), EC 1.1.1.1, 1.1.1.184, 1.1.1.2
   Ethanol + NADP+ <=> Acetaldehyde + H+ + NADPH  (cytosol)
   Genes: WP_013846844.1 or WP_062061661.1

2. Enolase, EC 4.2.1.11
   D-Glycerate 2-phosphate <=> H2O + Phosphoenolpyruvate  (cytosol)
   Genes: WP_062066370.1

3. Pyruvate kinase, EC 2.7.1.40
   ADP + H+ + Phosphoenolpyruvate => ATP + Pyruvate  (cytosol)
   Genes: WP_062064829.1 or WP_082635250.1

4. Phosphoenolpyruvate synthase, EC 2.7.9.2
   ATP + H2O + Pyruvate => AMP + 2 H+ + Phosphoenolpyruvate + Phosphate  (cytosol)
   Genes: WP_030090317.1

5. Glucose 6 phosphate isomerase, EC 5.3.1.9
   Beta D glucose 6 phosphate <=> D-Fructose 6-phosphate  (cytosol)
   Genes: WP_062065361.1

6. Phosphofructokinase, EC 2.7.1.11
   ATP + D-Fructose 6-phosphate => ADP + D-Fructose 1,6-bisphosphate + H+  (cytosol)
   Genes: WP_030090330.1

7. Fructose-bisphosphate aldolase, EC 4.1.2.13
   D-Fructose 1,6-bisphosphate <=> Dihydroxyacetone phosphate + Glyceraldehyde 3-phosphate  (cytosol)
   Genes: WP_062066711.1

8. Triose-phosphate isomerase, EC 5.3.1.1
   Dihydroxyacetone phosphate <=> Glyceraldehyde 3-phosphate  (cytosol)
   Genes: WP_062064113.1 or WP_062068913.1

9. Glyceraldehyde-3-phosphate dehydrogenase, EC 1.2.1.59
   Glyceraldehyde 3-phosphate + NAD+ + Phosphate <=> 3-Phospho-D-glyceroyl phosphate + H+ + NADH  (cytosol)
   Genes: WP_062066714.1

10. Phosphoglycerate kinase, EC 2.7.2.3
   3-Phospho-D-glycerate + ATP <=> 3-Phospho-D-glyceroyl phosphate + ADP  (cytosol)
   Genes: WP_062068913.1

11. Fructose-bisphosphatase, EC 3.1.3.11
   D-Fructose 1,6-bisphosphate + H2O => D-Fructose 6-phosphate + Phosphate  (cytosol)
   Genes: WP_062061892.1 or WP_062068232.1

12. Glucose-6-phosphate isomerase, EC 5.3.1.9
   D-Glucose 6-phosphate <=> D-Fructose 6-phosphate  (cytosol)
   Genes: WP_062065361.1

13. Hexokinase (D-glucose:ATP), EC 2.7.1.2
   ATP + D-Glucose => ADP + D-Glucose 6-phosphate + H+  (cytosol)
   Genes: WP_062064769.1

14. PEPCK re, EC 4.1.1.32
   GTP + Oxaloacetate => CO2 + GDP + Phosphoenolpyruvate  (cytosol)
   Genes: WP_062063115.1

15. Phosphoglycerate mutase, EC 5.4.2.12
   D-Glycerate 2-phosphate <=> 3-Phospho-D-glycerate  (cytosol)
   Genes: WP_062062670.1 or WP_062063343.1 or WP_062064610.1

16. Glycogen phosphorylase
   Glycogen + Phosphate => D-Glucose 1-phosphate  (cytosol)

17. Glucose-1-phosphate adenylyltransferase, EC 2.7.7.27
   ATP + D-Glucose 1-phosphate + H+ => ADPglucose + Diphosphate  (cytosol)
   Genes: WP_062061822.1

18. Glycogen synthase (ADPGlc), EC 2.4.1.21
   ADPglucose => ADP + Glycogen + H+  (cytosol)
   Genes: WP_062063009.1

Genes: WP_013846844.1, WP_062061661.1, WP_062066370.1, WP_062066711.1, WP_062061892.1, WP_062068232.1, WP_062065361.1, WP_062066714.1, WP_062063009.1, WP_062061822.1, WP_062064769.1, WP_062063115.1, WP_030090330.1, WP_062068913.1, WP_062062670.1, WP_062063343.1, WP_062064610.1, WP_030090317.1, WP_062064829.1, WP_082635250.1, WP_062064113.1